Organism: Gossypium hirsutum
Source: MapMan bin assignment (PLAZA 5.0)

Genes assigned to this bin (2):
- Gohir.A03G121000
- Gohir.D02G144400

MapMan bin: Cell cycle organisation > organellar DNA replication > genome stability maintenance > DNA translocase (RecG)
Identifier: 13.5.8.2
Parent bin: Cell cycle organisation > organellar DNA replication > genome stability maintenance
